Photosynthesis > calvin cycle > ribulose-1,5-bisphosphat carboxylase/oxygenase (RuBisCo) activity > RuBisCo assembly
Coffea canephora, MapMan bin assignment (PLAZA 5.0)

Identifier: 1.2.1.2
Parent bin: Photosynthesis > calvin cycle > ribulose-1,5-bisphosphat carboxylase/oxygenase (RuBisCo) activity
Child terms with annotated genes: Photosynthesis > calvin cycle > ribulose-1,5-bisphosphat carboxylase/oxygenase (RuBisCo) activity > RuBisCo assembly > CPN60 chaperonin heterodimer (5); Photosynthesis > calvin cycle > ribulose-1,5-bisphosphat carboxylase/oxygenase (RuBisCo) activity > RuBisCo assembly > auxiliary co-chaperone (CPN20) (1); Photosynthesis > calvin cycle > ribulose-1,5-bisphosphat carboxylase/oxygenase (RuBisCo) activity > RuBisCo assembly > auxiliary co-chaperone (CPN10) (1); Photosynthesis > calvin cycle > ribulose-1,5-bisphosphat carboxylase/oxygenase (RuBisCo) activity > RuBisCo assembly > assembly factor (RbcX) (3); Photosynthesis > calvin cycle > ribulose-1,5-bisphosphat carboxylase/oxygenase (RuBisCo) activity > RuBisCo assembly > assembly factor (RAF2) (1); Photosynthesis > calvin cycle > ribulose-1,5-bisphosphat carboxylase/oxygenase (RuBisCo) activity > RuBisCo assembly > assembly factor (BSD2) (2)

Photosynthesis > calvin cycle > ribulose-1,5-bisphosphat carboxylase/oxygenase (RuBisCo) activity > RuBisCo assembly > CPN60 chaperonin heterodimer (5):
Cc09_g06020, Cc04_g02750, Cc11_g11280, Cc01_g00200, Cc01_g10720

Photosynthesis > calvin cycle > ribulose-1,5-bisphosphat carboxylase/oxygenase (RuBisCo) activity > RuBisCo assembly > auxiliary co-chaperone (CPN20) (1):
- Cc06_g12530

Photosynthesis > calvin cycle > ribulose-1,5-bisphosphat carboxylase/oxygenase (RuBisCo) activity > RuBisCo assembly > auxiliary co-chaperone (CPN10) (1):
Cc02_g25610

Photosynthesis > calvin cycle > ribulose-1,5-bisphosphat carboxylase/oxygenase (RuBisCo) activity > RuBisCo assembly > assembly factor (RbcX) (3):
- Cc02_g28010
- Cc10_g03220
- Cc09_g01290

Photosynthesis > calvin cycle > ribulose-1,5-bisphosphat carboxylase/oxygenase (RuBisCo) activity > RuBisCo assembly > assembly factor (RAF2) (1):
Cc05_g05260

Photosynthesis > calvin cycle > ribulose-1,5-bisphosphat carboxylase/oxygenase (RuBisCo) activity > RuBisCo assembly > assembly factor (BSD2) (2):
- Cc06_g08500
- Cc08_g00790
